One subsystem of AGORA2 Bacteroides helcogenes P 36 108, a genome-scale metabolic model of Bacteroides helcogenes P 36 108, version 2.01: 30 reactions and 12 genes.

1. 3-deoxy-D-manno-octulosonic-acid 8-phosphate synthease, reversible, EC 2.5.1.55
   D-Arabinose 5-phosphate + H2O + Phosphoenolpyruvate ⇌ 3-Deoxy-D-manno-octulosonate 8-phosphate + phosphate  (cytosol)
   Genes: BACHE_RS07485
   MetaNetX MNXR3176

2. 3-deoxy-manno-octulosonate-8-phosphatase, EC 3.1.3.45
   H2O + 3-Deoxy-D-manno-octulosonate 8-phosphate → 3-Deoxy-D-manno-2-octulosonate + phosphate  (cytosol)
   Genes: BACHE_RS15085
   MetaNetX MNXR3175

3. 3-deoxy-manno-octulosonate cytidylyltransferase, EC 2.7.7.38
   CTP + 3-Deoxy-D-manno-2-octulosonate → CMP-3-deoxy-D-manno-octulosonate + Diphosphate  (cytosol)
   Genes: BACHE_RS12085
   MetaNetX MNXR69298

4. 3-deoxy-D-manno-octulosonic acid transferase, EC 2.4.99.13
   CMP-3-deoxy-D-manno-octulosonate + KDO-lipid IV(A) ⇌ CMP + H+ + KDO(2)-lipid IV(A)  (cytosol)
   Genes: BACHE_RS05175
   MetaNetX MNXR3620

5. Endotoxin Synthesis (lauroyl transferase), EC 2.3.1.-
   Dodecanoyl-ACP (n-C12:0ACP) + KDO(2)-lipid IV(A) → acyl carrier protein + KDO(2)-lipid IV(A) with laurate  (cytosol)
   Genes: BACHE_RS02795
   MetaNetX MNXR37169

6. Endotoxin Synthesis (myristoyl transferase), EC 2.3.1.-
   KDO(2)-lipid IV(A) with laurate + Myristoyl-ACP (n-C14:0ACP) → acyl carrier protein + KDO(2)-lipid (A)  (cytosol)
   MetaNetX MNXR26675

7. heptosyltransferase I (LPS core synthesis), EC 2.4.1.-
   ADP-L-glycero-D-manno-heptose + KDO(2)-lipid (A) → ADP + H+ + heptosyl-kdo2-lipidA  (cytosol)
   MetaNetX MNXR2941

8. heptosyltransferase II (LPS core synthesis), EC 2.4.1.-
   ADP-L-glycero-D-manno-heptose + heptosyl-kdo2-lipidA → ADP + H+ + heptosyl-heptosyl-kdo2-lipidA  (cytosol)
   MetaNetX MNXR2942

9. LPS heptose kinase I (LPS core synthesis), EC 2.7.1.166
   ATP + heptosyl-heptosyl-kdo2-lipidA → ADP + H+ + phospho-heptosyl-heptosyl-kdo2-lipidA  (cytosol)
   MetaNetX MNXR69227

10. heptosyltransferase III (LPS core synthesis), EC 2.4.1.-
   ADP-L-glycero-D-manno-heptose + phospho-heptosyl-heptosyl-kdo2-lipidA → ADP + H+ + heptosyl-phospho-heptosyl-heptosyl-kdo2-lipidA  (cytosol)
   MetaNetX MNXR83108

11. LPS heptose kinase II (LPS core synthesis), EC 2.7.1.167
   ATP + heptosyl-phospho-heptosyl-heptosyl-kdo2-lipidA → ADP + H+ + phospho-heptosyl-phospho-heptosyl-heptosyl-kdo2-lipidA  (cytosol)
   MetaNetX MNXR69228

12. 3-deoxy-D-manno-octulosonic acid transferase III (LPS core biosynthesis), EC 2.4.99.12
   CMP-3-deoxy-D-manno-octulosonate + phospho-heptosyl-phospho-heptosyl-heptosyl-kdo2-lipidA → CMP + H+ + kdo-phospho-heptosyl-phospho-heptosyl-heptosyl-kdo2-lipidA  (cytosol)
   MetaNetX MNXR69478

13. rhamnosyltransferase I (LPS core biosynthesis), EC 2.4.1.-
   dTDP-L-rhamnose + kdo-phospho-heptosyl-phospho-heptosyl-heptosyl-kdo2-lipidA → dTDP + H+ + inner core oligosaccharide lipid A (E coli)  (cytosol)
   MetaNetX MNXR94267

14. glucosyltransferase I (LPS core synthesis), EC 2.4.1.-
   inner core oligosaccharide lipid A (E coli) + UDPglucose → glucosyl-inner core oligosaccharide lipid A + H+ + UDP  (cytosol)
   MetaNetX MNXR94192

15. galactosyltransferase I (LPS core synthesis), EC 2.4.1.-
   glucosyl-inner core oligosaccharide lipid A + UDPglucose → galactosyl-glucosyl-inner core oligosaccharide lipid A + H+ + UDP  (cytosol)
   MetaNetX MNXR69104

16. glucosyltransferase II (LPS core synthesis), EC 2.4.1.-
   galactosyl-glucosyl-inner core oligosaccharide lipid A + UDPglucose → glucosyl-galactosyl-glucosyl-inner core oligosaccharide lipid A + H+ + UDP  (cytosol)
   MetaNetX MNXR69158

17. glucosyltransferase III (LPS core synthesis), EC 2.4.1.-
   glucosyl-galactosyl-glucosyl-inner core oligosaccharide lipid A + UDPglucose → glucosyl-glucosyl-galactosyl-glucosyl-inner core oligosaccharide lipid A + H+ + UDP  (cytosol)
   MetaNetX MNXR69159

18. heptosyltransferase IV (LPS core synthesis), EC 2.4.1.56
   ADP-L-glycero-D-manno-heptose + glucosyl-glucosyl-galactosyl-glucosyl-inner core oligosaccharide lipid A → ADP + core oligosaccharide lipid A + H+  (cytosol)
   MetaNetX MNXR83109

19. 3-deoxy-D-manno-octulosonic acid transferase, EC 2.4.99.12
   CMP-3-deoxy-D-manno-octulosonate + 2,3,23-Tetrakis(beta-hydroxymyristoyl)-D-glucosaminyl-1,6-beta-D-glucosamine 1,4-bisphosphate → CMP + H+ + KDO-lipid IV(A)  (cytosol)
   Genes: BACHE_RS05175
   MetaNetX MNXR3619

20. sedoheptulose 7-phosphate isomerase (reversible), EC 5.3.1.-
   Sedoheptulose 7-phosphate ⇌ D-Glycero-D-manno-heptose 7-phosphate  (cytosol)
   MetaNetX MNXR19002

21. D-glycero-D-manno-heptose 7-phosphate kinase, EC 2.7.1.167, 2.7.7.70
   ATP + D-Glycero-D-manno-heptose 7-phosphate → ADP + D-Glycero-D-manno-heptose 1,7-bisphosphate + H+  (cytosol)
   MetaNetX MNXR58824

22. D-glycero-D-manno-heptose 1,7-bisphosphate phosphatase, EC 3.1.3.82, 3.1.3.83
   D-Glycero-D-manno-heptose 1,7-bisphosphate + H2O → D-Glycero-D-manno-heptose 1-phosphate + phosphate  (cytosol)
   MetaNetX MNXR2786

23. D-glycero-D-manno-hepose 1-phosphate adenyltransferase, EC 2.7.1.167, 2.7.7.70
   ATP + D-Glycero-D-manno-heptose 1-phosphate + H+ → ADP-D-glycero-D-manno-heptose + Diphosphate  (cytosol)
   MetaNetX MNXR74523

24. ADP-D-glycero-D-manno-heptose epimerase, EC 5.1.3.20
   ADP-D-glycero-D-manno-heptose → ADP-L-glycero-D-manno-heptose  (cytosol)
   MetaNetX MNXR74422

25. dTDP-4-dehydrorhamnose reductase, reversible, EC 1.1.1.133
   dTDP-4-dehydro-6-deoxy-L-mannose(2-) + H+ + NADPH ⇌ dTDP-L-rhamnose + NADP+  (cytosol)
   Genes: BACHE_RS15235 or BACHE_RS12275
   MetaNetX MNXR69950

26. UDP-3-O-acetylglucosamine deacetylase, EC 3.5.1.108
   H2O + UDP-3-O-(3-hydroxytetradecanoyl)-N-acetylglucosamine → Acetate + UDP-3-O-(3-hydroxytetradecanoyl)-D-glucosamine  (cytosol)
   MetaNetX MNXR56025

27. UDP-3-O-(3-hydroxymyristoyl)glucosamine acyltransferase, EC 2.3.1.191
   (R)-3-Hydroxytetradecanoyl-[acyl-carrier protein] + UDP-3-O-(3-hydroxytetradecanoyl)-D-glucosamine → acyl carrier protein + H+ + UDP-2,3-bis(3-hydroxytetradecanoyl)glucosamine  (cytosol)
   Genes: BACHE_RS06950
   MetaNetX MNXR38093

28. Lipid A disaccaride synthase, EC 2.4.1.182
   2,3-Bis(3-hydroxytetradecanoyl)-beta-D-glucosaminyl 1-phosphate + UDP-2,3-bis(3-hydroxytetradecanoyl)glucosamine → H+ + Lipid A Disaccharide + UDP  (cytosol)
   Genes: BACHE_RS06315 or BACHE_RS04825
   MetaNetX MNXR55674

29. Tetraacyldisaccharide 4kinase, EC 2.7.1.130
   ATP + Lipid A Disaccharide → ADP + H+ + 2,3,23-Tetrakis(beta-hydroxymyristoyl)-D-glucosaminyl-1,6-beta-D-glucosamine 1,4-bisphosphate  (cytosol)
   Genes: BACHE_RS15665
   MetaNetX MNXR5010

30. UDP-sugar hydrolase, EC 3.6.1.45
   H2O + UDP-2,3-bis(3-hydroxytetradecanoyl)glucosamine → 2 H+ + 2,3-Bis(3-hydroxytetradecanoyl)-beta-D-glucosaminyl 1-phosphate + UMP  (cytosol)
   Genes: BACHE_RS01840
   MetaNetX MNXR5314

Subsystem: Lipopolysaccharide biosynthesis